5-phospho-alpha-D-ribose 1-diphosphate biosynthesis in Segatella baroniae F0067

Class: Metabolic intermediate biosynthesis. Proteins placed by automatic annotation (unreviewed entries).

Sub-pathway: 5-phospho-alpha-D-ribose 1-diphosphate from D-ribose 5-phosphate (route I)
Step 1 of 1: ribose-phosphate diphosphokinase (EC 2.7.6.1). Genes: prs (HMPREF9135_2460, U2QLE2)
  D-ribose 5-phosphate + ATP = 5-phospho-alpha-D-ribose 1-diphosphate + AMP + H(+) [RHEA:15609]
